Pathway: Glycosylphosphatidylinositol (GPI)-anchor biosynthesis - Takifugu rubripes (torafugu)
KEGG pathway tru00563
Organism: Takifugu rubripes (torafugu) (Eukaryotes > Animals > Fishes > other Teleostei)
The steps and any description are KEGG's general ones. This genome's genes are matched to them by orthology.
Class: Metabolism > Glycan biosynthesis and metabolism

[GPI-anchor remodeling (module M00983, complete in this genome)]
1. C22970 => C22971. C22970 + H2O <=> C22971 + Hexadecanoic acid (R13398, EC 3.-.-.-). Catalysed by GPI inositol-deacylase: pgap1 (101076937).
2. C22971 => C22963. C22971 + H2O <=> C22963 + Ethanolamine phosphate (R13399, EC 3.1.-.-). Catalysed by ethanolamine phosphate phosphodiesterase: mppe1 (101066386).
3. C22963 => C22964. C22963 + H2O <=> C22964 + Unsaturated fatty acid (R13394, EC 3.1.1.-). Catalysed by post-GPI attachment to proteins factor 3: 101075062, 115248174.
4. C22964 => C22965. C22964 + Stearoyl-CoA <=> C22965 + CoA (R13396, EC 2.3.1.-). Catalysed by post-GPI attachment to proteins factor 2: pgap2 (101073913), 101077566.

[GPI-anchor biosynthesis, core oligosaccharide (module M00065, partly present)]
1. 1-Phosphatidyl-D-myo-inositol => (GlcNAc)1 (Ino-P)1. UDP-N-acetyl-D-glucosamine + 1-Phosphatidyl-D-myo-inositol <=> UDP + G00143 (R05916, EC 2.4.1.198). Catalysed by phosphatidylinositol N-acetylglucosaminyltransferase subunit A: piga (101070873); phosphatidylinositol N-acetylglucosaminyltransferase subunit H: pigh (101070765); phosphatidylinositol N-acetylglucosaminyltransferase subunit C: pigc (101061070); phosphatidylinositol N-acetylglucosaminyltransferase subunit Q: pigq (101074336); phosphatidylinositol N-acetylglucosaminyltransferase subunit P: pigp (101072530); dolichol phosphate-mannose biosynthesis regulatory protein: dpm2 (101067099).
2. (GlcNAc)1 (Ino-P)1 => (GlcN)1 (Ino-P)1. G00143 + H2O <=> G00144 + Acetate (R05917, EC 3.5.1.89). Catalysed by N-acetylglucosaminylphosphatidylinositol deacetylase: pigl (101063673).
3. (GlcN)1 (Ino-P)1 => (GlcN)1 (Ino(acyl)-P)1. Reaction R05918. No gene is listed for this step.
4. (GlcN)1 (Ino(acyl)-P)1 => (GlcN)1 (Ino(acyl)-P)1 (Man)1. Dolichyl phosphate D-mannose + G00145 <=> Dolichyl phosphate + G00146 (R05919, EC 2.4.1.-). Catalysed by GPI mannosyltransferase 1 subunit M: 101069982, 115248283; GPI mannosyltransferase 1 subunit X: pigx (101077583).
5. (GlcN)1 (Ino(acyl)-P)1 (Man)1 <=> (GlcN)1 (Ino(acyl)-P)1 (Man)2. G00146 + Dolichyl phosphate D-mannose <=> G13128 + Dolichyl phosphate (R12350, EC 2.4.1.-). Catalysed by GPI mannosyltransferase 2: pigv (101068300).
6. (GlcN)1 (Ino(acyl)-P)1 (Man)2 <=> (GlcN)1 (Ino(acyl)-P)1 (Man)2 (EtN)1 (P)1. G13128 + Phosphatidylethanolamine <=> G00148 + 1,2-Diacyl-sn-glycerol (R12351, EC 2.7.-.-). Catalysed by GPI ethanolamine phosphate transferase 1: pign (101071958).
7. (GlcN)1 (Ino(acyl)-P)1 (Man)2 (EtN)1 (P)1 => (GlcN)1 (Ino(acyl)-P)1 (Man)3 (EtN)1 (P)1. Dolichyl phosphate D-mannose + G00148 <=> Dolichyl phosphate + G00149 (R05922, EC 2.4.1.-). Catalysed by GPI mannosyltransferase 3: pigb (101074723).
8. (GlcN)1 (Ino(acyl)-P)1 (Man)3 (EtN)1 (P)1 => (GlcN)1 (Ino(acyl)-P)1 (Man)3 (EtN)2 (P)2. Phosphatidylethanolamine + G00149 <=> 1,2-Diacyl-sn-glycerol + G13044 (R08107, EC 2.7.-.-). Catalysed by GPI ethanolamine phosphate transferase 2/3 subunit F: pigf (101074312); GPI ethanolamine phosphate transferase 3 subunit O: pigo (101076491).
9. (GlcN)1 (Ino(acyl)-P)1 (Man)3 (EtN)2 (P)2 => (GlcN)1 (Ino(acyl)-P)1 (Man)3 (EtN)3 (P)3. Phosphatidylethanolamine + G13044 <=> 1,2-Diacyl-sn-glycerol + G13152 (R12702, EC 2.7.-.-). Catalysed by GPI ethanolamine phosphate transferase 2/3 subunit F: pigf; ethanolamine phosphate transferase 2 subunit G: pigg (101076429).

[Further reactions]
(GlcN)1 (Ino(acyl)-P)1 (Man)4 (EtN)1 (P)1 + Phosphatidylethanolamine => (GlcN)1 (Ino(acyl)-P)1 (Man)4 (EtN)2 (P)2. Phosphatidylethanolamine + G00140 <=> 1,2-Diacyl-sn-glycerol + G00141 (R05923, EC 2.7.-.-). Catalysed by GPI ethanolamine phosphate transferase 2/3 subunit F: pigf; GPI ethanolamine phosphate transferase 3 subunit O: pigo.
(GlcN)1 (Ino(acyl)-P)1 (Man)4 (EtN)2 (P)2 + Phosphatidylethanolamine => (GlcN)1 (Ino(acyl)-P)1 (Man)4 (EtN)3 (P)3. Phosphatidylethanolamine + G00141 <=> 1,2-Diacyl-sn-glycerol + G00151 (R05924, EC 2.7.-.-). Catalysed by GPI ethanolamine phosphate transferase 2/3 subunit F: pigf; ethanolamine phosphate transferase 2 subunit G: pigg.
C22972 => Hexadecanoic acid + C22966. C22972 + H2O <=> C22966 + Hexadecanoic acid (R12687, EC 3.-.-.-). Catalysed by GPI inositol-deacylase: pgap1.
C22966 => C22967. C22966 + H2O <=> C22967 + Unsaturated fatty acid (R13395, EC 3.1.1.-). Catalysed by post-GPI attachment to proteins factor 3: 101075062, 115248174.
(GlcN)1 (Man)3 (EtN)2 (P)2 (protein)1 (Ino-P)1 => (GalNAc)1 (GlcN)1 (Man)3 (EtN)2 (P)2 (protein)1 (Ino-P)1. UDP-N-acetyl-D-galactosamine + G13046 <=> UDP + G13350 (R13390). Catalysed by post-GPI attachment to proteins factor 4: pgap4 (101077053).
(GalNAc)1 (GlcN)1 (Man)3 (EtN)2 (P)2 (protein)1 (Ino-P)1 => (Gal)1 (GalNAc)1 (GlcN)1 (Man)3 (EtN)2 (P)2 (protein)1 (Ino-P)1. UDP-D-galactose + G13350 <=> UDP + G13351 (R13391, EC 2.4.1.62). Catalysed by ganglioside galactosyltransferase: b3galt4 (101065804).

[Other genes on the map]
gpaa1 (101070382): GPI-anchor transamidase subunit GAA1 [K05289]
pigk (101073862): GPI-anchor transamidase subunit K [K05290]
pigs (101066368): GPI-anchor transamidase subunit S [K05291]
pigt (101061476): GPI-anchor transamidase subunit T [K05292]
pigu (101061456): GPI-anchor transamidase subunit U [K05293]

[Modules complete in this genome]
GPI-anchor remodeling (M00983)
